Organism: Trifolium pratense
Source: MapMan bin assignment (PLAZA 5.0)

Genes assigned to this bin (3):
- TPR.G5105
- TPR.G23215
- TPR.G20285

MapMan bin: Secondary metabolism > terpenoids > isoprenyl diphosphate biosynthesis > isoprenyl diphosphate synthase (IDS)
Identifier: 9.1.3.3
Parent bin: Secondary metabolism > terpenoids > isoprenyl diphosphate biosynthesis
